A KEGG organism pathway
Organism: Sulfuriferula plumbiphila (Prokaryotes > Bacteria > Betaproteobacteria > Sulfuriferula)
Genes are placed on KEGG's reference pathway by orthology. The organism may not use every step.

Reactions
L-Alanine <=> D-Alanine (R00401, EC 5.1.1.1). Catalysed by alanine racemase: dadX (SFPGR_27800).
D-Alanine => D-Alanyl-D-alanine. ATP + 2 D-Alanine <=> ADP + Orthophosphate + D-Alanyl-D-alanine (R01150, EC 6.3.2.4). Catalysed by D-alanine-D-alanine ligase: ddl_1 (SFPGR_03650), ddl_2 (SFPGR_31930).
D-Glutamate => UDP-N-acetylmuramoyl-L-alanyl-D-glutamate. ATP + UDP-N-acetylmuramoyl-L-alanine + D-Glutamate <=> ADP + Orthophosphate + UDP-N-acetylmuramoyl-L-alanyl-D-glutamate (R02783, EC 6.3.2.9). Catalysed by UDP-N-acetylmuramoylalanine--D-glutamate ligase: murD (SFPGR_31980).
L-Glutamate <=> D-Glutamate (R00260, EC 5.1.1.3). Catalysed by glutamate racemase: murI (SFPGR_14560).
LL-2,6-Diaminoheptanedioate <=> meso-2,6-Diaminoheptanedioate (R02735, EC 5.1.1.7). Catalysed by diaminopimelate epimerase: dapF (SFPGR_00050).
meso-2,6-Diaminoheptanedioate => L-Lysine. meso-2,6-Diaminoheptanedioate <=> L-Lysine + CO2 (R00451, EC 4.1.1.20). Catalysed by diaminopimelate decarboxylase: lysA (SFPGR_33860).

Name of this pathway: D-Amino acid metabolism - Sulfuriferula plumbiphila
KEGG pathway splb00470
Class: Metabolism > Metabolism of other amino acids
